EMBL GEMs Trichodesmium erythraeum IMS101: genome-scale metabolic model of Trichodesmium erythraeum IMS101
Built automatically with CarveMe from the RefSeq genome (Machado et al. 2018, PMID 30192979).

The model has 1268 reactions, 998 metabolites and 581 genes. Metabolites by compartment: cytosol 732, periplasm 151, extracellular space 115.
The model file names no subsystems; reactions are grouped by the subsystem or pathway that their identifiers have in BiGG, VMH, KEGG or MetaCyc, so a group may be only a fragment of its pathway.

Subsystems (reactions, genes):
- Exchange and demand reactions: 120, 0
- Cofactor and Prosthetic Group Biosynthesis: 109, 94
- Cell Envelope Biosynthesis: 94, 36
- Transport, Inner Membrane: 91, 22
- Glycerophospholipid metabolism: 83, 11
- Alternate Carbon Metabolism: 65, 54
- Nucleotide Salvage Pathway: 57, 38
- Transport, Outer Membrane Porin: 56, 3
- Transport: 40, 22
- Arginine and proline metabolism: 34, 28
- Murein Recycling: 30, 14
- Membrane Lipid Metabolism: 28, 9
- Lipopolysaccharide Biosynthesis / Recycling: 28, 11
- Transport, extracellular: 27, 12
- Glycolysis / Gluconeogenesis: 23, 31
- Purine and Pyrimidine Biosynthesis: 21, 20
- Tyrosine, Tryptophan, and Phenylalanine Metabolism: 19, 26
- Inorganic Ion Transport and Metabolism: 19, 22
- Valine, leucine, and isoleucine metabolism: 15, 9
- Oxidative Phosphorylation: 14, 16
- Reactions with no subsystem: 13, 9
- Membrane Metabolism: 13, 3
- Pentose phosphate pathway: 13, 14
- Cysteine Metabolism: 11, 15
- Murein Biosynthesis: 11, 4
- Transport, Outer Membrane: 10, 2
- Methionine Metabolism: 10, 10
- Threonine and Lysine Metabolism: 10, 12
- Histidine metabolism: 10, 10
- Folate Metabolism: 9, 11
- Nitrogen metabolism: 8, 5
- Pyruvate metabolism: 7, 3
- Amino acids and related molecules: 7, 2
- Glycine and Serine Metabolism: 7, 5
- Alanine and Aspartate Metabolism: 6, 10
- Carbohydrates and related molecules: 6, 3
- Methylglyoxal Metabolism: 6, 9
- Lysine metabolism: 6, 2
- Fatty acid activation: 6, 3
- Glyoxylate and dicarboxylate metabolism: 6, 8
- 4 hydroxyphenylacetate catabolism: 5, 0
- Citric Acid Cycle: 5, 6
- Aromatic Compound degradation: 5, 0
- Vitamins and Cofactor Biosynthesis: 5, 3
- PHAs Metabolism: 4, 1
- Anaplerotic Reactions: 4, 4
- Amino Acid Metabolism: 4, 3
- Riboflavin metabolism: 3, 3
- Folate biosynthesis: 3, 2
- Terpenoid backbone biosynthesis: 3, 2
- Glutamate metabolism: 3, 4
- Glyoxylate Metabolism: 3, 2
- Glycine, serine, alanine, and threonine metabolism: 3, 2
- Fatty Acid Degradation: 2, 2
- Nucleotides: 2, 1
- Glycerolipid metabolism: 2, 4
- Tryptophan metabolism: 2, 3
- Nucleotide Metabolism: 2, 2
- cyanophycin metabolism: 2, 2
- Other Amino Acid Metabolism: 2, 2
- Pyrimidine metabolism: 2, 2
- Polyprenyl Metabolism: 2, 1
- Fatty Acid Metabolism: 2, 0
- Fructose and mannose metabolism: 2, 3
- Phosphate and sulfur: 2, 0
- Putative Transporters: 2, 0
- Galactose metabolism: 2, 0
- Calvin cycle/Pentose phosphate pathway: 2, 1
- Photosynthesis: 2, 4
- Biomass and maintenance functions: 2, 3
- Gluconeogenesis: 2, 2
- Phenylalanine metabolism: 2, 1
- Nucleotides and nucleic acids: 1, 0
- Thiamine metabolism: 1, 1
- IMP Biosynthesis: 1, 2
- Redox Metabolism: 1, 1
- Ubiquinone Biosynthesis: 1, 1
- beta-Alanine metabolism: 1, 0
- Membrane bioenergetics: 1, 0
- Glycolysis: 1, 0
- Butanoate metabolism: 1, 1
- Anaplerotic Pathway: 1, 0
- Glycine, serine and threonine metabolism: 1, 0
- Starch and sucrose metabolism: 1, 1
- Inositol phosphate metabolism: 1, 1
- 1 2 Propanediol Catabolism: 1, 0
- Sulfur metabolism: 1, 0
- NAD Metabolism: 1, 1
- Nicotinate and nicotinamide metabolism: 1, 1
- Purine metabolism: 1, 1
- Other: 1, 0
- Glutathione metabolism: 1, 1
- Aromatic Acid Breakdown: 1, 1
- TCA cycle: 1, 2
- Propanoate metabolism: 1, 0
- Respiration: 1, 1
- Alternate Carbon source: 1, 0
- Carbon fixation: 1, 2
- Pentose and glucuronate interconversions: 1, 0
- Central Metabolism: 1, 2
- Alanine, aspartate and glutamate metabolism: 1, 0
- Sulfur Cysteine and methionine metabolism: 1, 1
- Cofactor and Prosthetic Group Metabolism: 1, 3
- Aminosugar metabolism: 1, 1

Biomass reaction Biomass reaction: 0.000215957 10-Formyltetrahydrofolate + 0.497466 L-Alanine + 0.000215957 S-Adenosyl-L-methionine + 0.286451 L-Arginine + 0.233442 L-Asparagine + 0.233442 L-Aspartate + 52.4155 ATP + 0.00504062 Calcium + 0.00504062 Chloride + 0.000557809 Coenzyme A + 9.68419e-05 Co2+ + 0.129292 CTP + 0.000686609 Cu2+ + 0.0886878 L-Cysteine + 0.0253397 DATP + 0.0261638 DCTP + 0.0261638 DGTP + 0.0253397 DTTP + 0.000215957 Flavin adenine dinucleotide oxidized + 0.00650293 Fe2+ + 0.00756142 Fe3+ + 0.254849 L-Glutamine + 0.254849 L-Glutamate + 0.59329 Glycine + 0.208303 GTP + 47.0666 H2O + 0.0917461 L-Histidine + 0.281354 L-Isoleucine + 0.189029 Potassium + 0.436303 L-Leucine + 0.332324 L-Lysine + 0.148832 L-Methionine + 0.00840103 Magnesium + 0.000215957 5,10-Methylenetetrahydrofolate + 0.000669178 Mn2+ + 9.68419e-05 Menaquinol 8 + 0.00177318 Nicotinamide adenine dinucleotide + 0.000432883 Nicotinamide adenine dinucleotide phosphate + 0.179414 L-Phenylalanine + 0.214074 L-Proline + 0.000215957 Pyridoxal 5'-phosphate + 0.000215957 Riboflavin + 0.208977 L-Serine + 0.004201 Sulfate + 0.000215957 5,6,7,8-Tetrahydrofolate + 0.000215957 Thiamine diphosphate + 0.245675 L-Threonine + 0.0550478 L-Tryptophan + 0.133541 L-Tyrosine + 0.0968419 Undecaprenyl-diphospho-N-acetylmuramoyl-(N-acetylglucosamine)-L-ala-D-glu-meso-2,6-diaminopimeloyl-D-ala-D-ala + 0.139553 UTP + 0.409798 L-Valine + 0.000330231 Zinc => 52.2462 ADP + 52.2462 H+ + 52.242 Phosphate + 0.749462 Diphosphate